Dimethylallyl diphosphate biosynthesis in Streptomyces violaceoruber

Class: Isoprenoid biosynthesis. Proteins placed by automatic annotation (unreviewed entries).

Sub-pathway: dimethylallyl diphosphate from (2E)-4-hydroxy-3-methylbutenyl diphosphate
Step 1 of 1: 4-hydroxy-3-methylbut-2-enyl diphosphate reductase (EC 1.17.7.4). Genes: ispH (B1H20_23640, A0A1V0UFN1)
  dimethylallyl diphosphate + 2 oxidized [2Fe-2S]-[ferredoxin] + H2O = (2E)-4-hydroxy-3-methylbut-2-enyl diphosphate + 2 reduced [2Fe-2S]-[ferredoxin] + 2 H(+) [RHEA:24825]
  isopentenyl diphosphate + 2 oxidized [2Fe-2S]-[ferredoxin] + H2O = (2E)-4-hydroxy-3-methylbut-2-enyl diphosphate + 2 reduced [2Fe-2S]-[ferredoxin] + 2 H(+) [RHEA:24488]

Sub-pathway: dimethylallyl diphosphate from isopentenyl diphosphate
Step 1 of 1: isopentenyl-diphosphate Delta-isomerase (EC 5.3.3.2). Genes: idi (B1H20_31520, A0A1V0UJQ2)
  isopentenyl diphosphate = dimethylallyl diphosphate [RHEA:23284]
